Pathway: Vitamin B6 metabolism - Cylindrospermopsis raciborskii
KEGG pathway crk00750
Organism: Cylindrospermopsis raciborskii (Prokaryotes > Bacteria > Cyanobacteriota > Cylindrospermopsis)
Genes are placed on KEGG's reference pathway by orthology. The organism may not use every step.
Class: Metabolism > Metabolism of cofactors and vitamins

Reactions
3-Amino-2-oxopropyl phosphate => Pyridoxine phosphate. 3-Amino-2-oxopropyl phosphate + 1-Deoxy-D-xylulose 5-phosphate <=> Pyridoxine phosphate + Orthophosphate + 2 H2O (R05838, EC 2.6.99.2). Catalysed by pyridoxine 5-phosphate synthase: L3I90_04415.
Pyridoxine phosphate => Pyridoxal phosphate. Pyridoxine phosphate + Oxygen <=> Hydrogen peroxide + Pyridoxal phosphate (R00278, EC 1.4.3.5). Catalysed by pyridoxamine 5'-phosphate oxidase: pdxH (L3I90_03500).
O-Phospho-4-hydroxy-L-threonine => 4-Hydroxy-L-threonine. O-Phospho-4-hydroxy-L-threonine + H2O <=> 4-Hydroxy-L-threonine + Orthophosphate (R05086, EC 4.2.3.1). Catalysed by threonine synthase: thrC (L3I90_07775), thrC (L3I90_10610).
Pyridoxine <=> Pyridoxal. Pyridoxine + NADP+ <=> Pyridoxal + NADPH + H+ (R01708, EC 1.1.1.65). Catalysed by pyridoxine 4-dehydrogenase: L3I90_06520.
Pyridoxine <=> Pyridoxal. Pyridoxine + Oxygen <=> Pyridoxal + Hydrogen peroxide (R01711, EC 1.4.3.5). Catalysed by pyridoxamine 5'-phosphate oxidase: pdxH.
Pyridoxamine phosphate => Pyridoxal phosphate. Pyridoxamine phosphate + H2O + Oxygen <=> Pyridoxal phosphate + Ammonia + Hydrogen peroxide (R00277, EC 1.4.3.5). Catalysed by pyridoxamine 5'-phosphate oxidase: pdxH.
Pyridoxamine <=> Pyridoxal. Pyridoxamine + H2O + Oxygen <=> Pyridoxal + Ammonia + Hydrogen peroxide (R01710, EC 1.4.3.5). Catalysed by pyridoxamine 5'-phosphate oxidase: pdxH.
